# Protein biosynthesis > ribosome biogenesis > large ribosomal subunit (LSU) > LSU processome > pre-60S ribosomal subunit nuclear assembly > assembly factor (EBP2)

Organism: Oryza sativa ssp. japonica
Source: MapMan bin assignment (PLAZA 5.0)

Genes assigned to this bin (1):
- LOC4343215 (probable rRNA-processing protein EBP2 homolog)

Identifier: 17.1.2.2.1.5
Parent bin: Protein biosynthesis > ribosome biogenesis > large ribosomal subunit (LSU) > LSU processome > pre-60S ribosomal subunit nuclear assembly
